A KEGG organism pathway
Organism: Acinetobacter baylyi (Prokaryotes > Bacteria > other Gammaproteobacteria > Acinetobacter)
Derived from the reference map by orthology, which does not show that the pathway is active here.

Reactions:
* UDP-glucose => UDP-glucuronate. UDP-glucose + H2O + 2 NAD+ <=> UDP-glucuronate + 2 NADH + 2 H+ (R00286, EC 1.1.1.22). Catalysed by UDPglucose 6-dehydrogenase: ugd (ACIAD0072), ACIAD0100.
* L-Gulonate <=> L-Gulono-1,4-lactone. L-Gulono-1,4-lactone + H2O <=> L-Gulonate (R02933, EC 3.1.1.17). Catalysed by gluconolactonase: ACIAD2819.
* D-Glucuronolactone <=> D-Glucarate. D-Glucuronolactone + NAD+ + 2 H2O <=> D-Glucarate + NADH + H+ (R02957, EC 1.2.1.3). Catalysed by aldehyde dehydrogenase (NAD+): ACIAD1577.
* D-Glucarate <=> 5-Dehydro-4-deoxy-D-glucarate. D-Glucarate <=> 5-Dehydro-4-deoxy-D-glucarate + H2O (R02752, EC 4.2.1.40). Catalysed by glucarate dehydratase: gudD (ACIAD0128).
* 5-Dehydro-4-deoxy-D-glucarate <=> 2,5-Dioxopentanoate. 5-Dehydro-4-deoxy-D-glucarate <=> 2,5-Dioxopentanoate + H2O + CO2 (R02279, EC 4.2.1.41). Catalysed by 5-dehydro-4-deoxyglucarate dehydratase: kdgD (ACIAD0130).
* 2,5-Dioxopentanoate <=> 2-Oxoglutarate. 2,5-Dioxopentanoate + NADP+ + H2O <=> 2-Oxoglutarate + NADPH + H+ (R00264, EC 1.2.1.26, 1.2.1.3). Catalysed by aldehyde dehydrogenase (NAD+): ACIAD1577; 2,5-dioxopentanoate dehydrogenase: ACIAD0131.
* D-Glucarate <=> 2-Dehydro-3-deoxy-D-glucarate. D-Glucarate <=> 2-Dehydro-3-deoxy-D-glucarate + H2O (R08056, EC 4.2.1.40). Catalysed by glucarate dehydratase: gudD.
* D-Galactarate <=> 5-Dehydro-4-deoxy-D-glucarate. D-Galactarate <=> 5-Dehydro-4-deoxy-D-glucarate + H2O (R05608, EC 4.2.1.42). Catalysed by galactarate dehydratase: garD (ACIAD0126).

The pathway described above: Ascorbate and aldarate metabolism - Acinetobacter baylyi
KEGG pathway aci00053
Class: Metabolism > Carbohydrate metabolism
